phaeogem Aureococcus anophagefferens: phospholipases
Organism: Aureococcus anophagefferens
5 reactions and 31 genes.

reaction | equation | compartment | EC | gene rule | PMID
1-phosphatidyl-1D-myo-inositol-4,5-bisphosphate inositoltrisphosphohydrolase | a 1-phosphatidyl-1D-myo-inositol 4,5-bisphosphate + H2O => a 1,2-diacyl-sn-glycerol + D-myo-inositol (1,4,5)-trisphosphate + H+ | cytosol | - | (EGB11462) or (EGB07468) or (EGB02248 and EGB12507 and EGB05678) or (EGB07107) | -
Phospholipase D | a phosphatidylcholine + H2O => a phosphatidate + choline + H+ | cytosol | - | (EGB10462) or (EGB11219) or (EGB10978 and EGB10977) or (EGB11220) | -
phosphatidylcholine 1-acylhydrolase | a phosphatidylcholine + H2O => a 1-lysophosphatidylcholine + a fatty acid + H+ | cytosol | - | EGB11988 | -
Lecithinase A | a phosphatidylcholine + H2O => a 2-lysophosphatidylcholine + a fatty acid + H+ | cytosol | - | (EGB11819) or (EGB03141) or (EGB06932) or (EGB11058 and EGB11346) or (EGB10450) or (EGB10684) or (EGB12495) or (EGB09208) or (EGB07899 and EGB09605) or (EGB11810) or (EGB07915) or (EGB02867) or (EGB07008) or (EGB02829) or (EGB05516) | -
phospholipase C | a phosphatidylcholine + H2O => a 1,2-diacyl-sn-glycerol + phosphocholine + H+ | cytosol | - | (EGB06054) or (EGB02248 and EGB12507 and EGB05678) or (EGB11462) or (EGB05357) | -